# RNA polymerase - Pyxidicoccus parkwayensis
KEGG pathway ppak03020
Organism: Pyxidicoccus parkwayensis (Prokaryotes > Bacteria > Myxococcota > Pyxidicoccus)
The steps and any description are KEGG's general ones. This genome's genes are matched to them by orthology.
Only part of this genome's gene assignments is listed here.
Class: Genetic Information Processing > Transcription

[Genes]
rpoB (JY651_21275): DNA-directed RNA polymerase subunit beta [K03043; EC 2.7.7.6]
rpoC (JY651_21270): DNA-directed RNA polymerase subunit beta' [K03046; EC 2.7.7.6]
